Organism: Komagataeibacter diospyri. Proteins placed by automatic annotation (unreviewed entries).

Sub-pathway: phosphatidate from CDP-diacylglycerol
Step 1 of 1: CDP-diacylglycerol diphosphatase (EC 3.6.1.26). Genes: MSKU9_0412 (A0A4P5NR65)
  a CDP-1,2-diacyl-sn-glycerol + H2O = a 1,2-diacyl-sn-glycero-3-phosphate + CMP + 2 H(+) [RHEA:15221]

Pathway: CDP-diacylglycerol degradation (phospholipid metabolism) in Komagataeibacter diospyri.
